Valine, leucine, and isoleucine metabolism in Luteimonas tolerans UM1
Subsystem of EMBL GEMs Luteimonas tolerans UM1, a genome-scale metabolic model of Luteimonas tolerans UM1. It holds 8 reactions and 4 genes.
The model file names no subsystems; reactions are grouped by the subsystem or pathway that their identifiers have in BiGG, VMH, KEGG or MetaCyc, so a group may be only a fragment of its pathway.

1. 3-hydroxyisobutyryl-CoA hydrolase, EC 3.1.2.4
   H2O + (S)-3-Hydroxyisobutyryl-CoA => CoA + H+ + 3-Hydroxy-2-methylpropanoate  (cytosol)

2. Acyl CoA dehydrogenase  isobutyryl CoA, EC 1.3.99.2
   O2 + 2 Isobutyryl-CoA => 2 H2O + 2 2-Methylprop-2-enoyl-CoA  (cytosol)
   Genes: WP_076587767.1

3. L-threonine deaminase, EC 4.3.1.19
   L-Threonine => 2-Oxobutanoate + Ammonium  (cytosol)
   Genes: WP_076586093.1

4. Valine dehydrogenase, EC 1.4.1.23, 1.4.1.9
   H2O + NAD+ + L-Valine <=> 3-Methyl-2-oxobutanoate + H+ + NADH + Ammonium  (cytosol)
   Genes: WP_076588127.1

5. Valine transaminase, EC 2.6.1.6
   2-Oxoglutarate + L-Valine <=> 3-Methyl-2-oxobutanoate + L-Glutamate  (cytosol)
   Genes: WP_076586988.1

6. Isoleucine transaminase, EC 2.6.1.42
   2-Oxoglutarate + L-Isoleucine <=> (S)-3-Methyl-2-oxopentanoate + L-Glutamate  (cytosol)
   Genes: WP_076586988.1

7. Leucine transaminase (irreversible), EC 2.6.1.67
   4-Methyl-2-oxopentanoate + L-Glutamate => 2-Oxoglutarate + L-Leucine  (cytosol)
   Genes: WP_076586988.1

8. L leucine dehydrogenase, EC 1.4.1.9
   H2O + L-Leucine + NAD+ <=> 4-Methyl-2-oxopentanoate + H+ + NADH + Ammonium  (cytosol)
   Genes: WP_076588127.1